Organism: Canis familiaris

Inferred computationally, by protein orthology, from the curated human pathway; names of forms and residue numbers follow that pathway's proteins.

Steps (the source gives no order; links and order are inferred where one step's product is used by another):

Step 1: Class III antiarrhythmics bind KCNH2 in KCNH2:KCNE
Inputs: Class III antiarrhythmics [extracellular region] + KCNH2:KCNE [plasma membrane]
Outputs: Class III antiarrhythmics:KCNH2:KCNE [plasma membrane]
Where:
  Class III antiarrhythmics = any of E-4031, dofetilide, ibutilide
  E-4031 = E4031 [Guide to Pharmacology:2605]
  dofetilide = dofetilide [Guide to Pharmacology:2604]
  ibutilide = ibutilide [Guide to Pharmacology:7200]
  KCNH2:KCNE = complex of KCNH2, KCNEs
  KCNEs = any of A0A8I3PYI8, KCNE2, KCNE5, KCNE3, KCNE4
  Class III antiarrhythmics:KCNH2:KCNE = complex of Class III antiarrhythmics, KCNH2:KCNE
References, PMID: 15266014, 28496859, 16949586, 17187453, 15926871, 9127398, 16787254
Followed by: step 2

Step 2: KCNH2:KCNE transport K+ from cytosol to extracellular region
Inputs: K+ [cytosol]
Outputs: K+ [extracellular region]
Catalyst: KCNH2:KCNE [plasma membrane], delayed rectifier potassium channel activity
Negative regulators: Class III antiarrhythmics:KCNH2:KCNE [plasma membrane]
References, PMID: 9230439, 10219239

Step 3: Class III (KCNA5) antiarrhythmics bind KCNA5 tetramers
Inputs: Class III (KCNA5) antiarrhythmics [extracellular region] + KCNA5 tetramer [plasma membrane]
Outputs: KCNA5 tetramer:Class III (KCNA5) antiarrhythmics [plasma membrane]
Where:
  Class III (KCNA5) antiarrhythmics = any of amiodarone, dronedarone
  amiodarone = amiodarone [Guide to Pharmacology:2566]
  dronedarone = dronedarone [Guide to Pharmacology:7465]
  KCNA5 tetramer = complex of 4 KCNA5
  KCNA5 tetramer:Class III (KCNA5) antiarrhythmics = complex of Class III (KCNA5) antiarrhythmics, KCNA5 tetramer
References, PMID: 2001794, 7586312, 27147833, 9302343, 16939434

Genes (7): A0A8I3PYI8, KCNA5, KCNE2, KCNE3, KCNE4, KCNE5, KCNH2

Pathway: Phase 3 - rapid repolarisation
Reactome R-CFA-5576890; GO: cardiac conduction (GO:0061337)

Parent pathway: Cardiac conduction

References, PMID: 8330373, 9118489, 19808464, 21357845